# Acinetobacter courvalinii isolate 2024CK-01798

Carbohydrate-active enzymes of this genome, by CAZy family (locus or protein name [GenBank protein]).
Taxonomy ID: 280147
Lineage: cellular organisms; Bacteria; Pseudomonadati; Pseudomonadota; Gammaproteobacteria; Moraxellales; Moraxellaceae; Acinetobacter
Glycoside Hydrolases (GH) in 14 proteins; GlycosylTransferases (GT) in 25 proteins; Carbohydrate Esterases (CE) in 3 proteins; Carbohydrate-Binding Modules (CBM) in 6 proteins

GH3 (1): ACMHYC_03130 (NagZ) [XOD79598.1]
GH19 (1): ACMHYC_07795 [XOD80459.1]
GH23 (5): ACMHYC_18035 [XOD78854.1]; ACMHYC_16590 [XOD80951.1]; ACMHYC_14750 [XOD78256.1]; ACMHYC_18030 [XOD78853.1]; ACMHYC_14735 [XOD78253.1]
GH23+CBM50+CBM50+CBM50+CBM50+CBM50+CBM50+CBM50+CBM50 (1): ACMHYC_13705 [XOD78070.1]
GH24 (2): ACMHYC_10655 [XOD77510.1]; ACMHYC_09020 [XOD80695.1]
GH25 (1): ACMHYC_17970 [XOD78842.1]
GH103 (2): ACMHYC_11175 (MltB) [XOD77609.1]; ACMHYC_18935 [XOD79014.1]
GT2 (5): ACMHYC_09270 [XOD80742.1]; ACMHYC_02055 [XOD79400.1]; ACMHYC_14190 [XOD78159.1]; ACMHYC_14455 (PgaC) [XOD78207.1]; ACMHYC_16135 [XOD78512.1]
GT4 (7): ACMHYC_02075 [XOD79404.1]; ACMHYC_18640 [XOD78963.1]; ACMHYC_16360 [XOD80948.1]; ACMHYC_02085 [XOD79406.1]; ACMHYC_18625 [XOD78960.1]; ACMHYC_02070 [XOD79403.1]; ACMHYC_18620 [XOD78959.1]
GT19 (1): ACMHYC_08940 (LpxB) [XOD80679.1]
GT20 (1): ACMHYC_08435 [XOD80585.1]
GT25 (2): ACMHYC_16145 [XOD78514.1]; ACMHYC_16170 [XOD78519.1]
GT28 (1): ACMHYC_00735 (MurG) [XOD79171.1]
GT30 (1): ACMHYC_00850 [XOD79193.1]
GT51 (3): ACMHYC_01965 (PonA) [XOD79384.1]; ACMHYC_14225 (MtgA) [XOD78166.1]; ACMHYC_10485 (MrcB) [XOD77482.1]
GT73 (1): ACMHYC_16160 [XOD78517.1]
GT119 (2): ACMHYC_11170 (RodA) [XOD77608.1]; ACMHYC_17750 (FtsW) [XOD78800.1]
GTnc (1): ACMHYC_16165 [XOD78518.1]
CE4 (1): ACMHYC_11635 (PuuE) [XOD77695.1]
CE4+GH153 (1): ACMHYC_14460 (PgaB) [XOD78208.1]
CE11 (1): ACMHYC_00765 (LpxC) [XOD79177.1]
CBM13 (1): ACMHYC_07215 [XOD80349.1]
CBM50 (4): ACMHYC_18155 [XOD78873.1]; ACMHYC_00525 [XOD79132.1]; ACMHYC_04775 (LysM) [XOD79895.1]; ACMHYC_12780 [XOD77909.1]